Organism: Chitinophaga caeni. Proteins placed by automatic annotation (unreviewed entries).

Sub-pathway: menaquinol from 1,4-dihydroxy-2-naphthoate
Step 2 of 2: demethylmenaquinone methyltransferase (EC 2.1.1.163). Genes: menG (COR50_01575, A0A291QPV7)
  a 2-demethylmenaquinol + S-adenosyl-L-methionine = a menaquinol + S-adenosyl-L-homocysteine + H(+) [RHEA:42640]

Not placed at a step:
Member: futalosine hydrolase (EC 3.2.2.26). Genes: mqnB (COR50_09000, A0A291QTK1)
  futalosine + H2O = dehypoxanthine futalosine + hypoxanthine [RHEA:25904]
Member: aminodeoxyfutalosine synthase (EC 2.5.1.120). Genes: mqnE (COR50_18635, A0A291R0Z3)
  3-[(1-carboxyvinyl)-oxy]benzoate + S-adenosyl-L-methionine + H2O = 6-amino-6-deoxyfutalosine + hydrogencarbonate + L-methionine + H(+) [RHEA:33075]
Member: 5,8-dihydroxy-2-naphthoate synthase (EC 4.1.99.29). Genes: mqnD (COR50_09005, A0A291QTE6)
  cyclic dehypoxanthinylfutalosinate = 1,4-dihydroxy-6-naphthoate + dihydroxyacetone [RHEA:33087]
Member: chorismate dehydratase (EC 4.2.1.151). Genes: mqnA (COR50_14560, A0A291R0X6)
  chorismate = 3-[(1-carboxyvinyl)-oxy]benzoate + H2O [RHEA:40051]

Pathway: menaquinone biosynthesis (quinol/quinone metabolism) in Chitinophaga caeni.
